One subsystem of EMBL GEMs Caldicellulosiruptor saccharolyticus DSM 8903, a genome-scale metabolic model of Caldicellulosiruptor saccharolyticus DSM 8903: 21 reactions and 7 genes.
The model file names no subsystems; reactions are grouped by the subsystem or pathway that their identifiers have in BiGG, VMH, KEGG or MetaCyc, so a group may be only a fragment of its pathway.

1. Chloride transport out via proton antiport (2:1) (periplasm)
   H+ [cytosol] + 2 Chloride [periplasm] -> 2 Chloride [cytosol] + H+ [periplasm]

2. Copper transport in via permease (no H+)
   Cu2+ [periplasm] -> Cu2+ [cytosol]
   Genes: WP_011917054.1

3. Hydrogen sulfide oxidation
   Hydrogen sulfide + 2 O2 -> 2 H+ + Sulfate  (cytosol)

4. Potassium transport in via proton symport (periplasm)
   H+ [periplasm] + Potassium [periplasm] -> H+ [cytosol] + Potassium [cytosol]
   Genes: WP_011915764.1

5. Magnesium (Mg+2) ABC transporter (ubtake, periplasm), EC 3.6.3.2
   ATP [cytosol] + H2O [cytosol] + Magnesium [periplasm] -> ADP [cytosol] + H+ [cytosol] + Magnesium [cytosol] + Phosphate [cytosol]
   Genes: WP_011915964.1 or WP_011916898.1

6. Molybdate transport via ABC system (periplasm), EC 3.6.3.29
   ATP [cytosol] + H2O [cytosol] + Molybdate [periplasm] -> ADP [cytosol] + H+ [cytosol] + Molybdate [cytosol] + Phosphate [cytosol]

7. Nitrious oxide transport (diffusion)
   Nitrous oxide [periplasm] <-> Nitrous oxide [cytosol]
   Genes: none (spontaneous)

8. Ammonia reversible transport (periplasm)
   Ammonium [periplasm] <-> Ammonium [cytosol]
   Genes: none (spontaneous)

9. Nickle (Ni+2) transport out via proton antiport (periplasm)
   Nickel [cytosol] + H+ [periplasm] -> H+ [cytosol] + Nickel [periplasm]
   Genes: WP_011916392.1

10. Phosphate reversible transport via symport (periplasm)
   H+ [periplasm] + Phosphate [periplasm] <-> H+ [cytosol] + Phosphate [cytosol]
   Genes: WP_011917552.1

11. Cadmium (Cd+2) transport out via proton antiport (periplasm)
   Cadmium [cytosol] + H+ [periplasm] -> H+ [cytosol] + Cadmium [periplasm]
   Genes: WP_011916392.1

12. Cadmium (+2) transport in via permease (no H+)
   Cadmium [periplasm] -> Cadmium [cytosol]
   Genes: WP_011917054.1

13. Cobalt (Co+2) transport out via proton antiport (periplasm)
   Co2+ [cytosol] + H+ [periplasm] -> H+ [cytosol] + Co2+ [periplasm]
   Genes: WP_011916392.1

14. Cobalt transport in via permease (no H+)
   Co2+ [periplasm] -> Co2+ [cytosol]
   Genes: WP_011917054.1

15. Iron (Fe+2) transport out via proton antiport (periplasm)
   Fe2+ [cytosol] + H+ [periplasm] -> H+ [cytosol] + Fe2+ [periplasm]
   Genes: WP_011916392.1

16. Iron (+2) transport in via permease (no H+)
   Fe2+ [periplasm] -> Fe2+ [cytosol]
   Genes: WP_011917054.1

17. Manganese (Mn+2) transport out via proton antiport (periplasm)
   Mn2+ [cytosol] + H+ [periplasm] -> H+ [cytosol] + Mn2+ [periplasm]
   Genes: WP_011916392.1

18. Manganese transport in via permease (no H+)
   Mn2+ [periplasm] -> Mn2+ [cytosol]
   Genes: WP_011917054.1

19. Zinc (Zn+2) ABC transporter, efflux (periplasm), EC 3.6.3.5
   ATP [cytosol] + H2O [cytosol] + Zinc [cytosol] -> ADP [cytosol] + H+ [cytosol] + Phosphate [cytosol] + Zinc [periplasm]
   Genes: WP_041722441.1

20. Zinc transport in via permease (no H+)
   Zinc [periplasm] -> Zinc [cytosol]
   Genes: WP_011917054.1

21. Zinc (Zn+2) transport out via proton antiport (periplasm)
   Zinc [cytosol] + H+ [periplasm] -> H+ [cytosol] + Zinc [periplasm]
   Genes: WP_011916392.1

Subsystem: Inorganic Ion Transport and Metabolism